# RNA processing > RNA surveillance > exosome complex > associated co-factor activities > regulatory cofactor (RST1)

Organism: Trifolium pratense
Source: MapMan bin assignment (PLAZA 5.0)

Genes assigned to this bin (2):
- TPR.G14085
- TPR.G14087

Identifier: 16.4.1.2.7
Parent bin: RNA processing > RNA surveillance > exosome complex > associated co-factor activities
